Prostaglandin biosynthesis in Medicago truncatula

Class: Lipid metabolism. Proteins placed by automatic annotation (unreviewed entries).

Member: prostaglandin-E synthase (EC 5.3.99.3). Genes: MTR_3g114070 (G7J598), MTR_6g069420 (G7KPS4)
  prostaglandin H2 = prostaglandin E2 [RHEA:12893]
  prostaglandin H2 = (12S)-hydroxy-(5Z,8E,10E)-heptadecatrienoate + malonaldehyde [RHEA:48644]
